Glycine, serine, alanine, and threonine metabolism in Thalassomonas actiniarum A5K 106
Subsystem of EMBL GEMs Thalassomonas actiniarum A5K 106, a genome-scale metabolic model of Thalassomonas actiniarum A5K 106. It holds 3 reactions and 3 genes.
The model file names no subsystems; reactions are grouped by the subsystem or pathway that their identifiers have in BiGG, VMH, KEGG or MetaCyc, so a group may be only a fragment of its pathway.

- L-2-Amino-3-oxobutanoate + Coenzyme A → Acetyl-CoA + Glycine in the cytosol. Glycine C acetyltransferase  irreversible (EC 2.3.1.37), encoded by WP_044834313.1.
- L-Allo-threonine → Acetaldehyde + Glycine in the cytosol. L-allo-Threonine Aldolase (EC 4.1.2.5), encoded by WP_044830393.1 or WP_044833638.1.
- L-Threonine → Acetaldehyde + Glycine in the cytosol. Threonine aldolase (EC 4.1.2.5), encoded by WP_044830393.1 or WP_044833638.1.